A KEGG organism pathway
Organism: Alternaria dauci (Eukaryotes > Fungi > Ascomycetes > Dothideomycetes)
Derived from the reference map by orthology, which does not show that the pathway is active here.

Genes:
  ACET3X_008740 (96089062): glycogen synthase kinase 3 beta [K03083; EC 2.7.11.26]
  ACET3X_005581 (96085903): Ras-related C3 botulinum toxin substrate 1 [K04392]
  ACET3X_005185 (96085507): cell division control protein 42 [K04393]
  ACET3X_000240 (96080562): serine/threonine-protein kinase mTOR [K07203; EC 2.7.11.1]

Name of this pathway: Integrin signaling - Alternaria dauci
KEGG pathway adac04518
